EMBL GEMs Loktanella atrilutea DSM 29326: Citric Acid Cycle
Organism: Loktanella atrilutea DSM 29326
10 reactions and 12 genes.
The model file names no subsystems; reactions are grouped by the subsystem or pathway that their identifiers have in BiGG, VMH, KEGG or MetaCyc, so a group may be only a fragment of its pathway.

1. Oxoglutarate dehydrogenase (dihydrolipoamide S-succinyltransferase), EC 2.3.1.61
   CoA + S Succinyldihydrolipoamide => Succinyl-CoA + Dihydrolipoamide  (cytosol)
   Genes: WP_072856553.1

2. Succinyl-CoA synthetase (ADP-forming), EC 6.2.1.5
   ATP + CoA + Succinate <=> ADP + Phosphate + Succinyl-CoA  (cytosol)
   Genes: (WP_072856550.1 and WP_072856551.1) or (WP_072856551.1 and WP_072858490.1)

3. Fumarase, EC 4.2.1.2
   Fumarate + H2O <=> L-Malate  (cytosol)
   Genes: WP_072855789.1 or WP_072856055.1

4. Malate dehydrogenase, EC 1.1.1.37
   L-Malate + NAD+ <=> H+ + NADH + Oxaloacetate  (cytosol)
   Genes: WP_072856549.1 or WP_072858912.1

5. Citrate synthase, EC 2.3.3.3
   Acetyl-CoA + H2O + Oxaloacetate => Citrate + CoA + H+  (cytosol)
   Genes: WP_072855422.1

6. Aconitase, EC 4.2.1.3
   Citrate <=> Isocitrate  (cytosol)
   Genes: WP_072856009.1

7. Aconitase (half-reaction B, Isocitrate hydro-lyase), EC 4.2.1.3
   Cis-Aconitate + H2O <=> Isocitrate  (cytosol)
   Genes: WP_072856009.1

8. Isocitrate dehydrogenase (NADP), EC 1.1.1.42
   Isocitrate + NADP+ <=> 2-Oxoglutarate + CO2 + NADPH  (cytosol)
   Genes: WP_072855478.1

9. Aconitase (half-reaction A, Citrate hydro-lyase), EC 4.2.1.3
   Citrate <=> Cis-Aconitate + H2O  (cytosol)
   Genes: WP_072856009.1

10. Citrate lyase, EC 4.1.3.6
   Citrate => Acetate + Oxaloacetate  (cytosol)
   Genes: WP_072858376.1